Organism: Eucalyptus grandis
Source: MapMan bin assignment (PLAZA 5.0)

Genes assigned to this bin (1):
- LOC104426242 (kinetochore protein SPC25 homolog)

MapMan bin: Cell cycle organisation > mitosis and meiosis > chromosome segregation > kinetochore proteins > NDC80 outer kinetochore complex > component SPC25
Identifier: 13.3.2.3.2.3
Parent bin: Cell cycle organisation > mitosis and meiosis > chromosome segregation > kinetochore proteins > NDC80 outer kinetochore complex
